Dimethylallyl diphosphate biosynthesis in Nibribacter ruber

Class: Isoprenoid biosynthesis. Proteins placed by automatic annotation (unreviewed entries).

Sub-pathway: dimethylallyl diphosphate from (2E)-4-hydroxy-3-methylbutenyl diphosphate
Step 1 of 1: 4-hydroxy-3-methylbut-2-enyl diphosphate reductase (EC 1.17.7.4). Genes: ispH (GU926_08945, A0A6P1NUZ7)
  isopentenyl diphosphate + 2 oxidized [2Fe-2S]-[ferredoxin] + H2O = (2E)-4-hydroxy-3-methylbut-2-enyl diphosphate + 2 reduced [2Fe-2S]-[ferredoxin] + 2 H(+) [RHEA:24488]
  dimethylallyl diphosphate + 2 oxidized [2Fe-2S]-[ferredoxin] + H2O = (2E)-4-hydroxy-3-methylbut-2-enyl diphosphate + 2 reduced [2Fe-2S]-[ferredoxin] + 2 H(+) [RHEA:24825]
Step 1 of 1: 4-hydroxy-3-methylbut-2-enyl diphosphate reductase (EC 1.17.7.4). Genes: ispH (GU926_05435, A0A6P1NY90)
  dimethylallyl diphosphate + 2 oxidized [2Fe-2S]-[ferredoxin] + H2O = (2E)-4-hydroxy-3-methylbut-2-enyl diphosphate + 2 reduced [2Fe-2S]-[ferredoxin] + 2 H(+) [RHEA:24825]
  isopentenyl diphosphate + 2 oxidized [2Fe-2S]-[ferredoxin] + H2O = (2E)-4-hydroxy-3-methylbut-2-enyl diphosphate + 2 reduced [2Fe-2S]-[ferredoxin] + 2 H(+) [RHEA:24488]
